Organism: Punica granatum
Source: MapMan bin assignment (PLAZA 5.0)

Genes assigned to this bin (7):
PGR004G1169, PGR004G1425, PGR004G2222, PGR031G3060, PGR102G2514, PGR102G2606, PGR119G0304

MapMan bin: Solute transport > carrier-mediated transport > IT superfamily > phosphate transporter (PHO)
Identifier: 24.2.7.4
Parent bin: Solute transport > carrier-mediated transport > IT superfamily
